Organism: Ramularia collo-cygni. Proteins placed by automatic annotation (unreviewed entries).

Other members. Genes: RCC_07681 (A0A2D3VFX5), RCC_06681 (A0A2D3VIX4)

Pathway: selenocysteinyl-tRNA(Sec) biosynthesis (aminoacyl-trna biosynthesis) in Ramularia collo-cygni.
